# Two-component system - Tissierella sp. MB52-C2
KEGG pathway tiz02020
Organism: Tissierella sp. MB52-C2 (Prokaryotes > Bacteria > other Bacillota > Tissierella)
Projected from a reference pathway through KEGG orthologs, so not all of it need apply to this organism.
Class: Environmental Information Processing > Signal transduction

[Interactions and regulation (reference wiring, genes placed by orthology)]
* Orthophosphate is linked to RBU61_17455 [phoR] (relation type not given).
* RBU61_18095 [cssS] activates RBU61_18100 [cssR] by phosphorylation.
* RBU61_09340 [degS] activates RBU61_09335 [degU] by phosphorylation.
* RBU61_17790 [vicK] activates yycF by phosphorylation.
* rpoN induces expression of RBU61_09790 [pilA].
* The complex of RBU61_07965 [cheA] + RBU61_00840 [mcp] group (RBU61_00840 [mcp], RBU61_01440 [mcp], RBU61_02360 [mcp], RBU61_04040 [mcp], RBU61_14405 [mcp], RBU61_14775 [mcp], RBU61_15000 [mcp], RBU61_15345 [mcp], RBU61_15420 [mcp], RBU61_16310 [mcp], RBU61_16565 [mcp], RBU61_16610 [mcp], RBU61_16710 [mcp], RBU61_18155 [mcp], RBU61_18180 [mcp]) + RBU61_07960 [cheW]/RBU61_09345 [cheW] activates RBU61_08020 [cheY] and RBU61_07970 [cheB] by phosphorylation.
* RBU61_07970 [cheB] inhibits RBU61_00840 [mcp] group by demethylation.
* RBU61_07485 [cheR] activates RBU61_00840 [mcp] group by methylation.
* vanR induces expression of RBU61_11980 [vanX] and RBU61_18260 [vanY].
* RBU61_14585 [nisK] activates RBU61_14590 [nisR] by phosphorylation.
* RBU61_14590 [nisR] induces expression of RBU61_03610 [lanB], RBU61_03635 [lanC], RBU61_03640 [nisT], RBU61_14585 [nisK], RBU61_14590 [nisR], RBU61_14605 [nisF], RBU61_14600 [nisE] and RBU61_14595 [nisG].
* RBU61_16525 [lytS]/RBU61_18235 [lytS] activates RBU61_16520 [lytT]/RBU61_18240 [lytT] by phosphorylation.
* L-Glutamine is linked to RBU61_02100 [glnK] (relation type not given).
* RBU61_02100 [glnK] activates RBU61_00355 [glnL]/RBU61_02105 [glnL] by phosphorylation.
* RBU61_00355 [glnL]/RBU61_02105 [glnL] induces expression of glsA.
* flgM inhibits RBU61_07945 [fliA].

[Genes]
* RBU61_17455: ATP-binding protein [K07636; EC 2.7.13.3]
* RBU61_00615: alkaline phosphatase [K01077; EC 3.1.3.1]
* RBU61_11610: phosphate ABC transporter substrate-binding protein [K02040]
* RBU61_17425: substrate-binding domain-containing protein [K02040]
* RBU61_18095: HAMP domain-containing sensor histidine kinase [K07650; EC 2.7.13.3]
* RBU61_18100: response regulator transcription factor [K07770]
* RBU61_14910: flagellin [K02406]
* RBU61_16730: flagellin [K02406]
* RBU61_07945: FliA/WhiG family RNA polymerase sigma factor [K02405]
* RBU61_08045: MotA/TolQ/ExbB proton channel family protein [K02556]
* RBU61_17790: ATP-binding protein [K07652; EC 2.7.13.3]
* yycF (RBU61_17785): response regulator YycF [K07668]
* dnaA (RBU61_17620): chromosomal replication initiator protein DnaA [K02313]
* mprF (RBU61_04005): bifunctional lysylphosphatidylglycerol flippase/synthetase MprF [K14205; EC 2.3.2.3]
* RBU61_10950: sensor histidine kinase [K11633; EC 2.7.13.3]
* RBU61_10945: ABC transporter ATP-binding protein [K11635]
* RBU61_10940: FtsX-like permease family protein [K11636]
* vanR (RBU61_00875): VanR-ABDEGLN family response regulator transcription factor [K18349]
* RBU61_11980: M15 family metallopeptidase [K08641; EC 3.4.13.22]
* RBU61_18260: M15 family metallopeptidase [K07260; EC 3.4.17.14]
* RBU61_14585: HAMP domain-containing sensor histidine kinase [K20487; EC 2.7.13.3]
* RBU61_14590: response regulator transcription factor [K20488]
* RBU61_03610: lantibiotic dehydratase [K20483; EC 3.13.2.4]
* RBU61_03635: lanthionine synthetase LanC family protein [K20484; EC 3.13.2.4]
* RBU61_03640: ABC transporter ATP-binding protein [K20485]
* RBU61_14605: lantibiotic protection ABC transporter ATP-binding protein [K20490]
* RBU61_14600: lantibiotic immunity ABC transporter MutE/EpiE family permease subunit [K20491]
* RBU61_14595: lantibiotic immunity ABC transporter MutG family permease subunit [K20492]
* spo0A (RBU61_09605): sporulation transcription factor Spo0A [K07699]
* RBU61_16525: LytS/YhcK type 5TM receptor domain-containing protein [K07704; EC 2.7.13.3]
* RBU61_18235: sensor histidine kinase [K07704; EC 2.7.13.3]
* RBU61_16520: LytTR family transcriptional regulator DNA-binding domain-containing protein [K07705]
* RBU61_18240: LytTR family DNA-binding domain-containing protein [K07705]
* RBU61_03235: accessory gene regulator B family protein [K07813]
* RBU61_03175: cyclic lactone autoinducer peptide [K07800]
* RBU61_03230: cyclic lactone autoinducer peptide [K07800]
* RBU61_07825: cyclic lactone autoinducer peptide [K07800]
* RBU61_16160: OFA family MFS transporter [K08177]
* csrA (RBU61_14940): carbon storage regulator CsrA [K03563]
* RBU61_09340: sensor histidine kinase [K07777; EC 2.7.13.3]
* RBU61_09335: response regulator transcription factor [K07692]
* RBU61_05160: response regulator transcription factor [K14989]
* RBU61_05595: response regulator transcription factor [K14989]
* atoD (RBU61_15120): acetate CoA-transferase subunit alpha [K01034; EC 2.8.3.8, 2.8.3.9]
* RBU61_15115: 3-oxoacid CoA-transferase subunit B [K01035; EC 2.8.3.8, 2.8.3.9]
* RBU61_15125: acetyl-CoA C-acetyltransferase [K00626; EC 2.3.1.9]
* rpoN (RBU61_03785): RNA polymerase factor sigma-54 [K03092]
* RBU61_09790: type II secretion system protein [K02650]
* RBU61_07485: protein-glutamate O-methyltransferase CheR [K00575; EC 2.1.1.80]
* RBU61_00840: methyl-accepting chemotaxis protein [K03406]
* RBU61_01440: methyl-accepting chemotaxis protein [K03406]
* RBU61_02360: methyl-accepting chemotaxis protein [K03406]
* RBU61_04040: methyl-accepting chemotaxis protein [K03406]
* RBU61_14405: methyl-accepting chemotaxis protein [K03406]
* RBU61_14775: methyl-accepting chemotaxis protein [K03406]
* RBU61_15000: methyl-accepting chemotaxis protein [K03406]
* RBU61_15345: methyl-accepting chemotaxis protein [K03406]
* RBU61_15420: methyl-accepting chemotaxis protein [K03406]
* RBU61_16310: methyl-accepting chemotaxis protein [K03406]
* RBU61_16565: methyl-accepting chemotaxis protein [K03406]
* RBU61_16610: HAMP domain-containing methyl-accepting chemotaxis protein [K03406]
* RBU61_16710: methyl-accepting chemotaxis protein [K03406]
* RBU61_18155: methyl-accepting chemotaxis protein [K03406]
* RBU61_18180: methyl-accepting chemotaxis protein [K03406]
* RBU61_07960: chemotaxis protein CheW [K03408]
* RBU61_09345: chemotaxis protein CheW [K03408]
* RBU61_07965: chemotaxis protein CheA [K03407; EC 2.7.13.3]
* RBU61_08020: response regulator [K03413]
* RBU61_07970: chemotaxis response regulator protein-glutamate methylesterase [K03412; EC 3.1.1.61, 3.5.1.44]
* RBU61_18385: TRAP transporter substrate-binding protein [K11688]
* RBU61_18390: TRAP transporter small permease [K11689]
* RBU61_18395: TRAP transporter large permease [K11690]
* RBU61_02100: sensor histidine kinase [K07717; EC 2.7.13.3]
* RBU61_00355: DNA-binding domain-containing protein [K07719]
* RBU61_02105: response regulator [K07719]
* glsA (RBU61_09580): glutaminase A [K01425; EC 3.5.1.2]
* RBU61_12870: sensor histidine kinase [K07718; EC 2.7.13.3]
* wecB (RBU61_15135): UDP-N-acetylglucosamine 2-epimerase (non-hydrolyzing) [K01791; EC 5.1.3.14]
* flgM (RBU61_14970): flagellar biosynthesis anti-sigma factor FlgM [K02398]
